N(7)-methylguanine-tRNA biosynthesis in Microbulbifer yueqingensis

Class: tRNA modification. Proteins placed by automatic annotation (unreviewed entries).

Member: tRNA (guanine(46)-N(7))-methyltransferase (EC 2.1.1.33). Genes: trmB (SAMN05216212_2251, A0A1G9BI26)
  guanosine(46) in tRNA + S-adenosyl-L-methionine = N(7)-methylguanosine(46) in tRNA + S-adenosyl-L-homocysteine [RHEA:42708]
